S-adenosylmethioninamine biosynthesis in Virgibacillus salinus

Class: Amine and polyamine biosynthesis. Proteins placed by automatic annotation (unreviewed entries).

Sub-pathway: S-adenosylmethioninamine from S-adenosyl-L-methionine
Step 1 of 1: adenosylmethionine decarboxylase (EC 4.1.1.50). Genes: speH (SAMN05216231_1494, A0A1H1AX25)
  S-adenosyl-L-methionine + H(+) = S-adenosyl 3-(methylsulfanyl)propylamine + CO2 [RHEA:15981]
